Lipid metabolism > galactolipid and sulfolipid biosynthesis > digalactosyldiacylglycerol synthase (DGD)
Zea mays, MapMan bin assignment (MapMan store resource 537)

Identifier: 5.3.3
Parent bin: Lipid metabolism > galactolipid and sulfolipid biosynthesis

Genes assigned to this bin (9):
LOC100277520 LOC100286172 LOC100382823 LOC100383181 LOC103646485 Zm00001d005882 Zm00001d018593 Zm00001d025459 Zm00001d053174
